Amino Acid Metabolism in Psychrilyobacter atlanticus DSM 19335
Subsystem of EMBL GEMs Psychrilyobacter atlanticus DSM 19335, a genome-scale metabolic model of Psychrilyobacter atlanticus DSM 19335. It holds 3 reactions and 5 genes.
The model file names no subsystems; reactions are grouped by the subsystem or pathway that their identifiers have in BiGG, VMH, KEGG or MetaCyc, so a group may be only a fragment of its pathway.

1. L-alanine dehydrogenase (ALAD_L), EC 1.4.1.1
   L-Alanine + H2O + NAD+ → H+ + NADH + Ammonium + Pyruvate  (cytosol)
   Genes: WP_028855767.1 or WP_028855768.1

2. Pyridoxal-5-phosphate synthase (PLPS)
   Glyceraldehyde 3-phosphate + L-Glutamine + Alpha-D-Ribose 5-phosphate → L-Glutamate + H+ + 3 H2O + Phosphate + Pyridoxal 5'-phosphate  (cytosol)
   Genes: WP_028856907.1 and WP_028856908.1

3. Ornithine transacetylase (ORNTAC), EC 2.3.1.35
   N2-Acetyl-L-ornithine + L-Glutamate ⇌ N-Acetyl-L-glutamate + Ornithine  (cytosol)
   Genes: WP_028856602.1